Coenzyme metabolism > iron-sulfur cluster assembly machinery > plastidial SUF system > assembly phase > SUF-SE sulfur transfer complex > cysteine desulfurase component NFS2
Vanilla planifolia, MapMan bin assignment (PLAZA 5.0)

Identifier: 7.11.1.1.2.1
Parent bin: Coenzyme metabolism > iron-sulfur cluster assembly machinery > plastidial SUF system > assembly phase > SUF-SE sulfur transfer complex

Genes assigned to this bin (1):
- HPP92_018084
